FAD biosynthesis in Desulforamulus putei DSM 12395

Class: Cofactor biosynthesis. Proteins placed by automatic annotation (unreviewed entries).

Sub-pathway: FAD from FMN
Step 1 of 1: FAD synthase (EC 2.7.7.2); riboflavin kinase (EC 2.7.1.26). Genes: SAMN02745133_02146 (A0A1M5A071)
  FMN + ATP + H(+) = FAD + diphosphate [RHEA:17237]
  riboflavin + ATP = FMN + ADP + H(+) [RHEA:14357]
